L-valine degradation in Streptomyces pristinaespiralis ATCC 25486

Class: Amino-acid degradation. Proteins placed by automatic annotation (unreviewed entries).

Member: valine dehydrogenase (NAD(+)) (EC 1.4.1.23). Genes: SSDG_00492 (B5H5R3)
  L-valine + NAD(+) + H2O = 3-methyl-2-oxobutanoate + NH4(+) + NADH + H(+) [RHEA:30763]
